Organism: Actinoplanes derwentensis. Proteins placed by automatic annotation (unreviewed entries).

Sub-pathway: iminoaspartate from L-aspartate (oxidase route)
Step 1 of 1: L-aspartate oxidase (EC 1.4.3.16). Genes: SAMN04489716_7304 (A0A1H2CY09)
  L-aspartate + O2 = iminosuccinate + H2O2 [RHEA:25876]

Sub-pathway: nicotinate D-ribonucleotide from nicotinate
Step 1 of 1: nicotinate phosphoribosyltransferase (EC 6.3.4.21). Genes: SAMN04489716_5771 (A0A1H2CGQ5)
  5-phospho-alpha-D-ribose 1-diphosphate + nicotinate + ATP + H2O = nicotinate beta-D-ribonucleotide + ADP + phosphate + diphosphate [RHEA:36163]

Sub-pathway: quinolinate from L-kynurenine
Step 2 of 3: kynureninase (EC 3.7.1.3). Genes: kynU (SAMN04489716_8481, A0A1H2D7H7)
  L-kynurenine + H2O = anthranilate + L-alanine + H(+) [RHEA:16813]
  3-hydroxy-L-kynurenine + H2O = 3-hydroxyanthranilate + L-alanine + H(+) [RHEA:25143]

Sub-pathway: quinolinate from iminoaspartate
Step 1 of 1: quinolinate synthase (EC 2.5.1.72). Genes: nadA (SAMN04489716_5167, A0A1H2C3D1)
  iminosuccinate + dihydroxyacetone phosphate = quinolinate + phosphate + 2 H2O + H(+) [RHEA:25888]

Sub-pathway: nicotinate D-ribonucleotide from quinolinate
Step 1 of 1: nicotinate-nucleotide diphosphorylase (carboxylating) (EC 2.4.2.19). Genes: SAMN04489716_7305 (A0A1H2CZ07)
  nicotinate beta-D-ribonucleotide + CO2 + diphosphate = quinolinate + 5-phospho-alpha-D-ribose 1-diphosphate + 2 H(+) [RHEA:12733]

Sub-pathway: deamido-NAD(+) from nicotinate D-ribonucleotide
Step 1 of 1: nicotinate-nucleotide adenylyltransferase (EC 2.7.7.18). Genes: nadD (SAMN04489716_5519, A0A1H2CB93)
  nicotinate beta-D-ribonucleotide + ATP + H(+) = deamido-NAD(+) + diphosphate [RHEA:22860]

Sub-pathway: NAD(+) from deamido-NAD(+) (L-Gln route)
Step 1 of 1: NAD(+) synthase (glutamine-hydrolyzing) (EC 6.3.5.1). Genes: nadE (SAMN04489716_5242, A0A1H2C5T6)
  deamido-NAD(+) + L-glutamine + ATP + H2O = L-glutamate + AMP + diphosphate + NAD(+) + H(+) [RHEA:24384]

Pathway: NAD(+) biosynthesis (cofactor biosynthesis) in Actinoplanes derwentensis.
